A KEGG organism pathway
Organism: Brevibacillus laterosporus (Prokaryotes > Bacteria > Bacilli > Brevibacillus)
Genes are placed on KEGG's reference pathway by orthology. The organism may not use every step.

## Reactions
  D-Glucose 1-phosphate => dTDP-glucose. dTTP + D-Glucose 1-phosphate <=> Diphosphate + dTDP-glucose (R02328, EC 2.7.7.24). Catalysed by glucose-1-phosphate thymidylyltransferase: BRLA_c019750, BRLA_c035770.
  dTDP-glucose => dTDP-4-oxo-6-deoxy-D-glucose. dTDP-glucose <=> dTDP-4-oxo-6-deoxy-D-glucose + H2O (R06513, EC 4.2.1.46). Catalysed by dTDP-glucose 4,6-dehydratase: BRLA_c035750.

Name of this pathway: Acarbose and validamycin biosynthesis - Brevibacillus laterosporus
KEGG pathway blr00525
Class: Metabolism > Biosynthesis of other secondary metabolites
